One subsystem of EMBL GEMs Bacillus wakoensis JCM 9140, a genome-scale metabolic model of Bacillus wakoensis JCM 9140: 5 reactions and 3 genes.
The model file names no subsystems; reactions are grouped by the subsystem or pathway that their identifiers have in BiGG, VMH, KEGG or MetaCyc, so a group may be only a fragment of its pathway.

1. 4 hydroxybenzoate NADPHoxygen oxidoreductase  3 hydroxylating, EC 1.14.13.33
   4-Hydroxybenzoate + H+ + Nicotinamide adenine dinucleotide phosphate - reduced + O2 => H2O + Nicotinamide adenine dinucleotide phosphate + 3,4-Dihydroxybenzoate  (cytosol)
   Genes: WP_034746467.1

2. Protocatechuate 3 4 dioxygenase, EC 1.13.11.3
   O2 + 3,4-Dihydroxybenzoate => 2 H+ + Cis,cis-Butadiene-1,2,4-tricarboxylate  (cytosol)

3. MUCCY kt, EC 5.5.1.2
   H+ + Cis,cis-Butadiene-1,2,4-tricarboxylate => 4-Carboxymuconolactone  (cytosol)

4. 4CMLCL kt, EC 4.1.1.44
   H+ + 4-Carboxymuconolactone => CO2 + 5-Oxo-4,5-dihydrofuran-2-acetate  (cytosol)
   Genes: WP_034742001.1

5. 3-oxoadipate enol-lactone hydrolase, EC 3.1.1.24
   H2O + 5-Oxo-4,5-dihydrofuran-2-acetate => H+ + 3-Oxoadipate  (cytosol)
   Genes: WP_034747021.1

Genes: WP_034742001.1, WP_034746467.1, WP_034747021.1

Subsystem: Aromatic Compounds Degradation, B Ketoadipate pathway